Sulfate assimilation in Panagrellus redivivus

Class: Sulfur metabolism. Proteins placed by automatic annotation (unreviewed entries).

Other members. Genes: A0A7E4VXN1, A0A7E4VYI6
